Histidine metabolism in uncultured Selenomonadales bacterium RUG048 (metagenomic species pangenome msp_1024)
Subsystem of Gut microbiome atlas model msp_1024, a genome-scale metabolic model of uncultured Selenomonadales bacterium RUG048 (metagenomic species pangenome msp_1024). It holds 12 reactions.
The model file names no subsystems; reactions are grouped by the subsystem or pathway that their identifiers have in BiGG, VMH, KEGG or MetaCyc, so a group may be only a fragment of its pathway.

reaction | equation | compartment | EC | gene rule | PMID
rxn00789: 1-(5-Phospho-D-ribosyl)-ATP:pyrophosphate phosphoribosyl-transferase | ATP + PRPP => PPi + Phosphoribosyl-ATP | cytosol | 2.4.2.17 | - | -
rxn02834: Phosphoribosyl-ATP pyrophosphohydrolase | H2O + Phosphoribosyl-ATP => PPi + Phosphoribosyl-AMP | cytosol | 3.6.1.31 | - | -
rxn02835: 1-(5-phospho-D-ribosyl)-AMP 1,6-hydrolase | H2O + Phosphoribosyl-AMP <=> phosphoribosylformiminoaicar-phosphate | cytosol | 3.5.4.19 | - | -
rxn03175: N-(5'-Phospho-D-ribosylformimino)-5-amino-1- | phosphoribosylformiminoaicar-phosphate <=> phosphoribulosylformimino-AICAR-phosphate | cytosol | 5.3.1.16 | - | -
rxn03135: Imidazole-glycerol-3-phosphate synthase | L-Glutamine + phosphoribulosylformimino-AICAR-phosphate => L-Glutamate + H+ + D-erythro-imidazol-glycerol-phosphate + AICAR | cytosol | 2.4.2.-, 4.1.3.-, 4.3.2.10 | - | -
rxn01641: 5-Formiminotetrahydrofolate:L-glutamate N-formiminotransferase | L-Glutamate + 5-Formiminotetrahydrofolate <=> Tetrahydrofolate + N-Formimino-L-glutamate | cytosol | 2.1.2.5 | - | -
rxn02320: 5-Amino-2-oxopentanoate:2-oxoglutarate aminotransferase | 2-Oxoglutarate + L-histidinol-phosphate <=> L-Glutamate + imidazole acetol-phosphate | cytosol | 2.6.1.9 | - | -
rxn02473: D-erythro-1-(Imidazol-4-yl)glycerol 3-phosphate hydro-lyase | D-erythro-imidazol-glycerol-phosphate => H2O + imidazole acetol-phosphate | cytosol | 4.2.1.19 | - | -
rxn00865: Nalpha-(beta-alanyl)-L-histidine hydrolase | H2O + Carnosine <=> beta-Alanine + L-Histidine | cytosol | 3.4.13.3, 3.4.13.20 | - | -
rxn01642: 4-imidazolone-5-propanoate amidohydrolase | H2O + 4-Imidazolone-5-propanoate => N-Formimino-L-glutamate | cytosol | 3.5.2.7 | - | -
rxn02160: L-Histidinol-phosphate phosphohydrolase | H2O + L-histidinol-phosphate => Phosphate + H+ + L-Histidinol | cytosol | 3.1.3.15 | - | -
rxn02853: Imidazole acetaldehyde:NAD+ oxidoreductase | H2O + NAD + Imidazole acetaldehyde => NADH + 2 H+ + 4-Imidazoleacetate | cytosol | 1.2.1.3 | - | -